Organism: Tsukamurella pulmonis. Proteins placed by automatic annotation (unreviewed entries).

Sub-pathway: sn-glycerol 3-phosphate from glycerol
Step 1 of 1: glycerol kinase (EC 2.7.1.30). Genes: glpK (SAMN04489765_3619, A0A1H1GWF1), glpK (SAMN04489765_3755, A0A1H1H350)
  glycerol + ATP = sn-glycerol 3-phosphate + ADP + H(+) [RHEA:21644]

Pathway: glycerol degradation via glycerol kinase pathway (polyol metabolism) in Tsukamurella pulmonis.
